2-deoxy-D-ribose 1-phosphate degradation in Croceitalea dokdonensis DOKDO 023

Class: Carbohydrate degradation. Proteins placed by automatic annotation (unreviewed entries).

Sub-pathway: D-glyceraldehyde 3-phosphate and acetaldehyde from 2-deoxy-alpha-D-ribose 1-phosphate
Step 2 of 2: deoxyribose-phosphate aldolase (EC 4.1.2.4). Genes: deoC (I595_422, A0A0P7AZ42)
  2-deoxy-D-ribose 5-phosphate = D-glyceraldehyde 3-phosphate + acetaldehyde [RHEA:12821]
